Pathway: beta-Alanine metabolism - Clostridium argentinense
KEGG pathway carg00410
Organism: Clostridium argentinense (Prokaryotes > Bacteria > Clostridia > Clostridium)
The steps and any description are KEGG's general ones. This genome's genes are matched to them by orthology.
Class: Metabolism > Metabolism of other amino acids

Reactions:
Propanoyl-CoA <=> Propenoyl-CoA. Electron-transferring flavoprotein + Propanoyl-CoA <=> Reduced electron-transferring flavoprotein + Propenoyl-CoA (R04432, EC 1.3.8.1). Catalysed by butyryl-CoA dehydrogenase: RSJ17_19860.
5,6-Dihydrouracil <=> 3-Ureidopropionate. 5,6-Dihydrouracil + H2O <=> 3-Ureidopropionate (R02269, EC 3.5.2.2). Catalysed by dihydropyrimidinase: RSJ17_06295.
3-Ureidopropionate <=> beta-Alanine. 3-Ureidopropionate + H2O <=> beta-Alanine + CO2 + Ammonia (R00905, EC 3.5.1.6). Catalysed by beta-ureidopropionase / N-carbamoyl-L-amino-acid hydrolase: RSJ17_18650.
3-Aminopropanal => beta-Alanine. 3-Aminopropanal + NAD+ + H2O <=> beta-Alanine + NADH + H+ (R00904, EC 1.2.1.3). Catalysed by aldehyde dehydrogenase (NAD+): RSJ17_03050.
4-Aminobutyraldehyde => 4-Aminobutanoate. 4-Aminobutyraldehyde + NAD+ + H2O <=> 4-Aminobutanoate + NADH + H+ (R02549, EC 1.2.1.3). Catalysed by aldehyde dehydrogenase (NAD+): RSJ17_03050.
